Lipoate biosynthesis in Marivivens JLT3646

Genome GCF_001908835.1 (Alphaproteobacteria); 2 of 3 orthologous groups present.

- LipA, Lipoate synthase (COG0320; EC 2.8.1.8): BSK21_RS06635 (WP_067545068.1, 316 aa)
  [[Fe-S] cluster scaffold protein carrying a second [4Fe-4S](2+) cluster] + N(6)-octanoyl-L-lysyl-[protein] + 2 oxidized [2Fe-2S]-[ferredoxin] + 2 S-adenosyl-L-methionine + 4 H(+) = [[Fe-S] cluster scaffold protein] + N(6)-[(R)-dihydrolipoyl]-L-lysyl-[protein] + 4 Fe(3+) + 2 hydrogen sulfide + 2 5'-deoxyadenosine + 2 L-methionine + 2 reduced [2Fe-2S]-[ferredoxin]
- LipB, Lipoate-protein ligase B (COG0321; EC 2.3.1.181): BSK21_RS09710 (WP_067550975.1, 220 aa)
  octanoyl-[ACP] + L-lysyl-[protein] = N(6)-octanoyl-L-lysyl-[protein] + holo-[ACP] + H(+)
Not found in this genome: LplA (COG0095)
